Pentose phosphate pathway in Ureibacillus thermophilus

Class: Carbohydrate degradation. Proteins placed by automatic annotation (unreviewed entries).

Sub-pathway: D-glyceraldehyde 3-phosphate and beta-D-fructose 6-phosphate from D-ribose 5-phosphate and D-xylulose 5-phosphate (non-oxidative stage)
Step 2 of 3: transaldolase (EC 2.2.1.2). Genes: fsa (DKZ56_04790, A0A4P6UQJ0)
  D-sedoheptulose 7-phosphate + D-glyceraldehyde 3-phosphate = D-erythrose 4-phosphate + beta-D-fructose 6-phosphate [RHEA:17053]
